RNA processing > RNA modification > pseudouridylation > tRNA pseudouridine synthase (Pus10)
Lonicera japonica, MapMan bin assignment (PLAZA 5.0)

Identifier: 16.5.3.5
Parent bin: RNA processing > RNA modification > pseudouridylation

Genes assigned to this bin (2):
- Lj2A91G56
- Lj4A15G44
